Pathway: Amino sugar and nucleotide sugar metabolism - Frankliniella occidentalis (western flower thrips)
KEGG pathway foc00520
Organism: Frankliniella occidentalis (western flower thrips) (Eukaryotes > Animals > Insects > other Insecta)
The steps and any description are KEGG's general ones. This genome's genes are matched to them by orthology.
Class: Metabolism > Glycan biosynthesis and metabolism

UDP-GlcNAc biosynthesis, eukaryotes, Fru-6P => UDP-GlcNAc (module M00892, complete in this genome)
(1) D-Fructose 6-phosphate => D-Glucosamine 6-phosphate. L-Glutamine + D-Fructose 6-phosphate <=> L-Glutamate + D-Glucosamine 6-phosphate (R00768, EC 2.6.1.16). Catalysed by glutamine---fructose-6-phosphate transaminase (isomerizing): 113211806.
(2) D-Glucosamine 6-phosphate => N-Acetyl-D-glucosamine 6-phosphate. Acetyl-CoA + D-Glucosamine 6-phosphate <=> CoA + N-Acetyl-D-glucosamine 6-phosphate (R02058, EC 2.3.1.4). Catalysed by glucosamine-phosphate N-acetyltransferase: Gnpnat (113203733).
(3) N-Acetyl-D-glucosamine 6-phosphate <=> N-Acetyl-alpha-D-glucosamine 1-phosphate (R08193, EC 5.4.2.3). Catalysed by phosphoacetylglucosamine mutase: nst (113202582).
(4) N-Acetyl-alpha-D-glucosamine 1-phosphate => UDP-N-acetyl-alpha-D-glucosamine. UTP + N-Acetyl-alpha-D-glucosamine 1-phosphate <=> Diphosphate + UDP-N-acetyl-alpha-D-glucosamine (R00416, EC 2.7.7.23). Catalysed by UDP-N-acetylglucosamine/UDP-N-acetylgalactosamine diphosphorylase: mmy (113212591).

UDP-Glc biosynthesis, Glc => UDP-Glc (module M00549, complete in this genome)
(1) alpha-D-Glucose => alpha-D-Glucose 6-phosphate. ATP + alpha-D-Glucose <=> ADP + alpha-D-Glucose 6-phosphate (R01786, EC 2.7.1.1). Catalysed by hexokinase: 113205114.
(2) alpha-D-Glucose 6-phosphate <=> D-Glucose 1-phosphate. D-Glucose 1-phosphate <=> alpha-D-Glucose 6-phosphate (R00959, EC 5.4.2.2). Catalysed by phosphoglucomutase: Pgm1 (113216737); phosphoglucomutase / phosphopentomutase: Pgm2a (113202846).
(3) D-Glucose 1-phosphate <=> UDP-glucose. Reaction R00289. No gene is listed for this step.

UDP-Gal biosynthesis, Gal => UDP-Gal (module M00554, complete in this genome)
(1) alpha-D-Galactose => alpha-D-Galactose 1-phosphate. ATP + alpha-D-Galactose <=> ADP + alpha-D-Galactose 1-phosphate (R01092, EC 2.7.1.6). Catalysed by galactokinase: 113212348.
(2) alpha-D-Galactose 1-phosphate <=> UDP-alpha-D-galactose. UDP-glucose + alpha-D-Galactose 1-phosphate <=> D-Glucose 1-phosphate + UDP-alpha-D-galactose (R00955, EC 2.7.7.12). Catalysed by UDPglucose--hexose-1-phosphate uridylyltransferase: Galt (113204797).

GDP-Man biosynthesis, Man => GDP-Man (module M01015, complete in this genome)
(1) D-Mannose => D-Mannose 6-phosphate. ATP + D-Mannose <=> ADP + D-Mannose 6-phosphate (R01326, EC 2.7.1.1). Catalysed by hexokinase: 113205114.
(2) D-Mannose 6-phosphate <=> D-Mannose 1-phosphate (R01818, EC 5.4.2.8). Catalysed by phosphomannomutase: Pmm2 (113211607).
(3) D-Mannose 1-phosphate <=> GDP-mannose. Reaction R00885. No gene is listed for this step.

UDP-Xyl/L-Ara biosynthesis, UDP-Glc => UDP-Xyl => UDP-L-Ala (module M00997, partly present)
(1) UDP-glucose => UDP-glucuronate. UDP-glucose + H2O + 2 NAD+ <=> UDP-glucuronate + 2 NADH + 2 H+ (R00286, EC 1.1.1.22). Catalysed by UDPglucose 6-dehydrogenase: sgl (113203069).
(2) UDP-glucuronate => UDP-D-xylose. UDP-glucuronate <=> UDP-D-xylose + CO2 (R01384, EC 4.1.1.35). Catalysed by UDP-glucuronate decarboxylase: Uxs (113209918).
(3) UDP-D-xylose <=> UDP-L-arabinose. Reaction R01473. No gene is listed for this step.

Further reactions
- N-Acetyl-alpha-D-galactosamine 1-phosphate <=> UDP-N-acetyl-D-galactosamine. UTP + N-Acetyl-alpha-D-galactosamine 1-phosphate <=> Diphosphate + UDP-N-acetyl-D-galactosamine (R10183, EC 2.7.7.83). Catalysed by UDP-N-acetylglucosamine/UDP-N-acetylgalactosamine diphosphorylase: mmy.
- N-Acetyl-D-glucosamine => N-Acetyl-D-glucosamine 6-phosphate. ATP + N-Acetyl-D-glucosamine <=> ADP + N-Acetyl-D-glucosamine 6-phosphate (R01201, EC 2.7.1.59). Catalysed by N-acetylglucosamine kinase: 113208039.
- D-Fructose 6-phosphate <=> D-Mannose 6-phosphate. D-Mannose 6-phosphate <=> D-Fructose 6-phosphate (R00772, EC 5.3.1.8). Catalysed by mannose-6-phosphate isomerase: Mpi (113206434).
- D-Glucosamine 6-phosphate => D-Fructose 6-phosphate. D-Glucosamine 6-phosphate + H2O <=> D-Fructose 6-phosphate + Ammonia (R00765, EC 3.5.99.6). Catalysed by glucosamine-6-phosphate deaminase: Oscillin (113207499).
- UDP-N-acetyl-alpha-D-glucosamine => Chitin. UDP-N-acetyl-alpha-D-glucosamine + Chitin <=> UDP + Chitin (R02335, EC 2.4.1.16). Catalysed by chitin synthase: 113211858.
- Chitin => N-Acetyl-D-glucosamine. Chitin + H2O <=> N-Acetyl-D-glucosamine + Chitin (R01206, EC 3.2.1.14). Catalysed by chitinase: Cht7 (113207166), 113211227, 113216157.
- N-Acetyl-D-glucosamine 6-phosphate => D-Glucosamine 6-phosphate. N-Acetyl-D-glucosamine 6-phosphate + H2O <=> D-Glucosamine 6-phosphate + Acetate (R02059, EC 3.5.1.25). Catalysed by N-acetylglucosamine-6-phosphate deacetylase: 113206217.
- D-Glucosamine => D-Glucosamine 6-phosphate. ATP + D-Glucosamine <=> ADP + D-Glucosamine 6-phosphate (R01961, EC 2.7.1.1). Catalysed by hexokinase: 113205114.
- Chitin => Chitobiose. Chitin + H2O <=> Chitobiose + Chitin (R02334, EC 3.2.1.14). Catalysed by chitinase: Cht7, 113211227, 113216157.
- Chitobiose => N-Acetyl-D-glucosamine. Chitobiose + H2O <=> 2 N-Acetyl-D-glucosamine (R00022, EC 3.2.1.52). Catalysed by hexosaminidase: Hexo1 (113205211), 113207947.
- alpha-D-Glucose 6-phosphate <=> beta-D-Fructose 6-phosphate (R02740, EC 5.3.1.9). Catalysed by glucose-6-phosphate isomerase: Pgi (113209585).
- alpha-D-Glucose 6-phosphate <=> D-Fructose 6-phosphate (R13199, EC 5.3.1.9). Catalysed by glucose-6-phosphate isomerase: Pgi.
- D-Fructose => D-Fructose 6-phosphate. ATP + D-Fructose <=> ADP + D-Fructose 6-phosphate (R00760, EC 2.7.1.1). Catalysed by hexokinase: 113205114.
- N-Acetyl-D-galactosamine => N-Acetyl-alpha-D-galactosamine 1-phosphate. N-Acetyl-D-galactosamine + ATP <=> N-Acetyl-alpha-D-galactosamine 1-phosphate + ADP (R08967, EC 2.7.1.157). Catalysed by N-acetylgalactosamine kinase: Galk (113204934).

Modules complete in this genome
- UDP-Glc biosynthesis, Glc => UDP-Glc (M00549)
- UDP-Gal biosynthesis, Gal => UDP-Gal (M00554)
- UDP-GlcNAc biosynthesis, eukaryotes, Fru-6P => UDP-GlcNAc (M00892)
- UDP-GlcNAc biosynthesis, GlcNAc => UDP-GlcNAc (M01003)
- GDP-Man biosynthesis, Man => GDP-Man (M01015)
- GDP-Man biosynthesis, Fru-6P => GDP-Man (M01000)
